Glycine biosynthesis in Fischerella thermalis JSC-11

Class: Amino-acid biosynthesis. Proteins placed by automatic annotation (unreviewed entries).

Sub-pathway: glycine from L-serine
Step 1 of 1: glycine hydroxymethyltransferase (EC 2.1.2.1). Genes: glyA (FJSC11DRAFT_0526, G6FNU6)
  (6R)-5,10-methylene-5,6,7,8-tetrahydrofolate + glycine + H2O = (6S)-5,6,7,8-tetrahydrofolate + L-serine [RHEA:15481]
